Organism: Mus musculus
Source: Rat Genome Database disease ontology annotations
Evidence codes: ISO sequence orthology

Genes annotated directly (1):
- Dpp6 (dipeptidylpeptidase 6): ISO from OMIM; ISO from ClinVar PMID:25741868

Disease: Ventricular Fibrillation, Paroxysmal Familial, 2
Identifier: DOID:9002426
Synonyms: VF2
Parent terms: is a Paroxysmal Ventricular Fibrillation
